# Solute transport > carrier-mediated transport > MFS superfamily > anion transporter (NRT1/PTR)

Organism: Pisum sativum
Source: MapMan bin assignment (PLAZA 5.0)

Genes assigned to this bin (97):
- Psat0s10761g0040
- Psat0s1126g0080
- Psat0s1306g0040
- Psat0s1315g0280
- Psat0s1448g0200
- Psat0s2261g0120
- Psat0s258g0240
- Psat0s2625g0080
- Psat0s3070g0120
- Psat0s3925g0040
- Psat0s4032g0040
- Psat0s4602g0080
- Psat0ss8606g0080
- Psat1g003400
- Psat1g078400
- Psat1g158440
- Psat1g193440
- Psat1g223920
- Psat2g025760
- Psat2g059640
- Psat2g097640
- Psat2g124800
- Psat2g124840
- Psat2g126520
- Psat2g173680
- Psat2g178360
- Psat2g178520
- Psat3g055360
- Psat3g055400
- Psat3g055440
- Psat3g055480
- Psat3g055560
- Psat3g081400
- Psat3g081520
- Psat3g081600
- Psat3g132960
- Psat3g133200
- Psat3g152120
- Psat3g152280
- Psat3g173600
- Psat3g207040
- Psat4g020560
- Psat4g038520
- Psat4g051720
- Psat4g051840
- Psat4g051880
- Psat4g053360
- Psat4g053800
- Psat4g053840
- Psat4g053920
- Psat4g071440
- Psat4g078440
- Psat4g116240
- Psat4g131920
- Psat4g144560
- Psat5g015240
- Psat5g015320
- Psat5g023520
- Psat5g028360
- Psat5g045120
- Psat5g073240
- Psat5g125000
- Psat5g125080
- Psat5g125120
- Psat5g131680
- Psat5g161760
- Psat5g216200
- Psat5g221320
- Psat5g221360
- Psat5g276840
- Psat5g299200
- Psat6g033120
- Psat6g085840
- Psat6g101280
- Psat6g124520
- Psat6g142760
- Psat6g153240
- Psat6g156440
- Psat6g202240
- Psat6g242600
- Psat7g015080
- Psat7g067000
- Psat7g067040
- Psat7g086120
- Psat7g086160
- Psat7g086240
- Psat7g087440
- Psat7g144920
- Psat7g144960
- Psat7g145760
- Psat7g145800
- Psat7g145840
- Psat7g232000
- Psat7g241560
- Psat7g247760
- Psat7g255240
- Psat7g259080

Identifier: 24.2.2.9
Parent bin: Solute transport > carrier-mediated transport > MFS superfamily
